Carnitine biosynthesis in Daphnia pulex

Class: Amine and polyamine biosynthesis. Proteins placed by automatic annotation (unreviewed entries).

Member: trimethyllysine dioxygenase (EC 1.14.11.8). Genes: DAPPUDRAFT_306710 (E9GXY5)
  N(6),N(6),N(6)-trimethyl-L-lysine + 2-oxoglutarate + O2 = (3S)-3-hydroxy-N(6),N(6),N(6)-trimethyl-L-lysine + succinate + CO2 [RHEA:14181]
Other members. Genes: DAPPUDRAFT_207173 (E9FXZ1), DAPPUDRAFT_226211 (E9GXI0)
